Protein homeostasis > protein quality control > ER Quality Control (ERQC) machinery > BiP chaperone system > ERdj3B-BiP-SDF2 chaperone complex > chaperone component BiP
Zea mays, MapMan bin assignment (MapMan store resource 537)

Identifier: 19.1.1.2.1.1
Parent bin: Protein homeostasis > protein quality control > ER Quality Control (ERQC) machinery > BiP chaperone system > ERdj3B-BiP-SDF2 chaperone complex

Genes assigned to this bin (6):
- LOC100217188 (Heat shock protein 4)
- LOC100281415 (heat shock 70 kDa protein 4)
- LOC100285213 (heat shock 70 kDa protein 4)
- LOC103626279 (heat shock 70 kDa protein 16)
- LOC103629632 (heat shock 70 kDa protein 16)
- LOC103630125 (heat shock 70 kDa protein 14)
